(R)-pantothenate biosynthesis in Alteromonas marina

Class: Cofactor biosynthesis. Proteins placed by automatic annotation (unreviewed entries).

Sub-pathway: (R)-pantoate from 3-methyl-2-oxobutanoate
Step 1 of 2: 3-methyl-2-oxobutanoate hydroxymethyltransferase (EC 2.1.2.11). Genes: panB (RJ41_05535, A0A0B3YBH5)
  (6R)-5,10-methylene-5,6,7,8-tetrahydrofolate + 3-methyl-2-oxobutanoate + H2O = 2-dehydropantoate + (6S)-5,6,7,8-tetrahydrofolate [RHEA:11824]
Step 2 of 2: 2-dehydropantoate 2-reductase (EC 1.1.1.169). Genes: RJ41_03055 (A0A0B3Y3T5), RJ41_15880 (A0A0B3YVX4)
  (R)-pantoate + NADP(+) = 2-dehydropantoate + NADPH + H(+) [RHEA:16233]

Sub-pathway: (R)-pantothenate from (R)-pantoate and beta-alanine
Step 1 of 1: pantoate--beta-alanine ligase (AMP-forming) (EC 6.3.2.1). Genes: panC (RJ41_05540, A0A0B3Z9D1)
  (R)-pantoate + beta-alanine + ATP = (R)-pantothenate + AMP + diphosphate + H(+) [RHEA:10912]
